S-adenosyl-L-methionine biosynthesis in Candidatus Nitrososphaera gargensis Ga9.2

Class: Amino-acid biosynthesis. Proteins placed by automatic annotation (unreviewed entries).

Other members. Genes: metK (Ngar_c18090, K0IK97)
